UMP biosynthesis via de novo pathway in Crateriforma conspicua

Class: Pyrimidine metabolism. Proteins placed by automatic annotation (unreviewed entries).

Sub-pathway: (S)-dihydroorotate from bicarbonate
Step 1 of 3: carbamoyl-phosphate synthase (glutamine-hydrolyzing) (EC 6.3.5.5); glutaminase (EC 3.5.1.2). Genes: carA (Pan14r_42680, A0A5C5YBX8)
  hydrogencarbonate + L-glutamine + 2 ATP + H2O = carbamoyl phosphate + L-glutamate + 2 ADP + phosphate + 2 H(+) [RHEA:18633]
  L-glutamine + H2O = L-glutamate + NH4(+) [RHEA:15889]
Step 1 of 3: carbamoyl-phosphate synthase (glutamine-hydrolyzing) (EC 6.3.5.5); carbamoyl-phosphate synthase (ammonia) (EC 6.3.4.16). Genes: carB (Pan14r_54120, A0A5C5XW60)
  hydrogencarbonate + L-glutamine + 2 ATP + H2O = carbamoyl phosphate + L-glutamate + 2 ADP + phosphate + 2 H(+) [RHEA:18633]
  hydrogencarbonate + NH4(+) + 2 ATP = carbamoyl phosphate + 2 ADP + phosphate + 2 H(+) [RHEA:18029]
Step 2 of 3: aspartate carbamoyltransferase (EC 2.1.3.2). Genes: pyrB_1 (Pan14r_18820, A0A5C5Y4D4)
  carbamoyl phosphate + L-aspartate = N-carbamoyl-L-aspartate + phosphate + H(+) [RHEA:20013]

Sub-pathway: UMP from orotate
Step 1 of 2: orotate phosphoribosyltransferase (EC 2.4.2.10). Genes: pyrE (Pan14r_13760, A0A5C5Y6M7)
  orotidine 5'-phosphate + diphosphate = orotate + 5-phospho-alpha-D-ribose 1-diphosphate [RHEA:10380]
Step 2 of 2: orotidine-5'-phosphate decarboxylase (EC 4.1.1.23). Genes: pyrF (Pan14r_04140, A0A5C5Y456)
  orotidine 5'-phosphate + H(+) = UMP + CO2 [RHEA:11596]

Not placed at a step:
Member. Genes: pyrD_1 (Pan14r_02780, A0A5C5XYH3)
  (S)-dihydroorotate + A = orotate + AH2 [RHEA:18073]
Other members. Genes: pyrD_2 (Pan14r_49100, A0A5C5YB40), pyrB_2 (Pan14r_47210, A0A5C5YD68)
